One subsystem of EMBL GEMs Roseivivax atlanticus 22II s10s, a genome-scale metabolic model of Roseivivax atlanticus 22II s10s: 58 reactions and 42 genes.
The model file names no subsystems; reactions are grouped by the subsystem or pathway that their identifiers have in BiGG, VMH, KEGG or MetaCyc, so a group may be only a fragment of its pathway.

1. Acyl-CoA dehydrogenase (butanoyl-CoA), EC 1.3.99.3
   Butanoyl-CoA + FAD <=> Crotonoyl-CoA + FADH2  (cytosol)
   Genes: WP_043841917.1 or WP_043844339.1 or WP_043844340.1 or WP_043845439.1 or WP_043845800.1 or WP_043846139.1

2. 3-hydroxyacyl-CoA dehydratase (3-hydroxybutanoyl-CoA), EC 4.2.1.55
   (S)-3-Hydroxybutanoyl-CoA <=> Crotonoyl-CoA + H2O  (cytosol)
   Genes: WP_043842358.1 or WP_043844342.1 or WP_043845054.1 or WP_043846047.1 or WP_043846136.1 or WP_051487770.1

3. Acyl-CoA dehydrogenase (hexanoyl-CoA), EC 1.3.99.3
   FAD + Hexanoyl-CoA (n-C6:0CoA) <=> FADH2 + Trans-Hex-2-enoyl-CoA  (cytosol)
   Genes: WP_043841917.1 or WP_043844339.1 or WP_043844340.1 or WP_043845439.1 or WP_043845800.1 or WP_043846139.1

4. 3-hydroxyacyl-CoA dehydratase (3-hydroxyhexanoyl-CoA), EC 4.2.1.74
   (S)-3-Hydroxyhexanoyl-CoA <=> H2O + Trans-Hex-2-enoyl-CoA  (cytosol)
   Genes: WP_043842358.1 or WP_043845054.1 or WP_043846047.1 or WP_043846136.1 or WP_051487770.1

5. Acyl-CoA dehydrogenase (octanoyl-CoA), EC 1.3.99.3
   FAD + Octanoyl-CoA (n-C8:0CoA) <=> FADH2 + Trans-Oct-2-enoyl-CoA  (cytosol)
   Genes: WP_043841917.1 or WP_043844339.1 or WP_043844340.1 or WP_043845439.1 or WP_043845800.1 or WP_043846139.1

6. 3-hydroxyacyl-CoA dehydratase (3-hydroxyoctanoyl-CoA), EC 4.2.1.74
   (S)-3-Hydroxyoctanoyl-CoA <=> H2O + Trans-Oct-2-enoyl-CoA  (cytosol)
   Genes: WP_043842358.1 or WP_043845054.1 or WP_043846047.1 or WP_043846136.1 or WP_051487770.1

7. Acyl-CoA dehydrogenase (dodecanoyl-CoA), EC 1.3.99.3
   Dodecanoyl-CoA (n-C12:0CoA) + FAD => Trans-Dodec-2-enoyl-CoA + FADH2  (cytosol)
   Genes: WP_043841917.1 or WP_043844339.1 or WP_043844340.1 or WP_043845439.1 or WP_043845800.1 or WP_043846139.1

8. 3-hydroxyacyl-CoA dehydratase (3-hydroxydodecanoyl-CoA), EC 4.2.1.74
   (S)-3-Hydroxydodecanoyl-CoA <=> Trans-Dodec-2-enoyl-CoA + H2O  (cytosol)
   Genes: WP_043842358.1 or WP_043845054.1 or WP_043846047.1 or WP_043846136.1 or WP_051487770.1

9. Acyl-CoA dehydrogenase (tetradecanoyl-CoA), EC 1.3.99.3
   FAD + Tetradecanoyl-CoA (n-C14:0CoA) <=> FADH2 + Trans-Tetradec-2-enoyl-CoA  (cytosol)
   Genes: WP_043841917.1 or WP_043844339.1 or WP_043844340.1 or WP_043845439.1 or WP_043845800.1 or WP_043846139.1

10. 3-cis-2-trans-enoyl-CoA isomerase, EC 5.3.3.8
   Tetradecenoyl-CoA (n-C14:1CoA) <=> Trans-Tetradec-2-enoyl-CoA  (cytosol)
   Genes: WP_043842358.1 or WP_043846047.1 or WP_043846136.1 or WP_051487599.1 or WP_051487770.1

11. 3-hydroxyacyl-CoA dehydratase (3-hydroxytetradecanoyl-CoA), EC 4.2.1.74
   (S)-3-Hydroxytetradecanoyl-CoA <=> H2O + Trans-Tetradec-2-enoyl-CoA  (cytosol)
   Genes: WP_043842358.1 or WP_043845054.1 or WP_043846047.1 or WP_043846136.1 or WP_051487770.1

12. Acyl-CoA dehydrogenase (octadecanoyl-CoA)
   FAD + Stearoyl-CoA (n-C18:0CoA) <=> FADH2 + Trans-Octadec-2-enoyl-CoA  (cytosol)
   Genes: WP_043841917.1 or WP_043844339.1 or WP_043844340.1 or WP_043845439.1 or WP_043845800.1 or WP_043846139.1

13. 3-cis-2-trans-enoyl-CoA isomerase, EC 5.3.3.8
   Octadecenoyl-CoA (n-C18:1CoA) <=> Trans-Octadec-2-enoyl-CoA  (cytosol)
   Genes: WP_043842358.1 or WP_043846047.1 or WP_043846136.1 or WP_051487599.1 or WP_051487770.1

14. 3-hydroxyacyl-CoA dehydratase (3-hydroxyoctadecanoyl-CoA), EC 4.2.1.134
   (S)-3-Hydroxyoctadecanoyl-CoA <=> H2O + Trans-Octadec-2-enoyl-CoA  (cytosol)
   Genes: WP_043842358.1 or WP_043846047.1 or WP_043846136.1 or WP_051487770.1

15. 3-cis-2-trans-enoyl-CoA isomerase, EC 5.3.3.8
   Hexadecenoyl-CoA (n-C16:1CoA) <=> Trans-Hexadec-2-enoyl-CoA  (cytosol)
   Genes: WP_043842358.1 or WP_043846047.1 or WP_043846136.1 or WP_051487599.1 or WP_051487770.1

16. Acyl-CoA dehydrogenase (hexadecanoyl-CoA), EC 1.3.99.3
   FAD + Palmitoyl-CoA (n-C16:0CoA) <=> FADH2 + Trans-Hexadec-2-enoyl-CoA  (cytosol)
   Genes: WP_043841917.1 or WP_043844339.1 or WP_043844340.1 or WP_043845439.1 or WP_043845800.1 or WP_043846139.1

17. 3-hydroxyacyl-CoA dehydratase (3-hydroxyhexadecanoyl-CoA), EC 4.2.1.74
   (S)-3-Hydroxyhexadecanoyl-CoA <=> H2O + Trans-Hexadec-2-enoyl-CoA  (cytosol)
   Genes: WP_043842358.1 or WP_043845054.1 or WP_043846047.1 or WP_043846136.1 or WP_051487770.1

18. Acetyl-CoA C-acetyltransferase, EC 2.3.1.9
   2 Acetyl-CoA <=> Acetoacetyl-CoA + CoA  (cytosol)
   Genes: WP_043842893.1 or WP_043844341.1 or WP_043844766.1 or WP_043845797.1

19. 3-hydroxyacyl-CoA dehydrogenase (acetoacetyl-CoA), EC 1.1.1.35
   Acetoacetyl-CoA + H+ + NADH <=> (S)-3-Hydroxybutanoyl-CoA + NAD+  (cytosol)
   Genes: WP_043845348.1 or WP_043846136.1 or WP_043846150.1

20. 3-hydroxyacyl-CoA dehydrogenase (acetoacetyl-CoA), EC 1.1.1.35
   (S)-3-Hydroxybutanoyl-CoA + NAD+ => Acetoacetyl-CoA + H+ + NADH  (cytosol)
   Genes: WP_043844342.1 or WP_043845030.1 or WP_043846136.1 or WP_051487599.1

21. 3-ketoacyl-CoA thiolase, EC 2.3.1.9
   Acetoacetyl-CoA + CoA => 2 Acetyl-CoA  (cytosol)
   Genes: WP_043845028.1 or WP_043846138.1

22. Acetyl-CoA C-acyltransferase (butanoyl-CoA) (r), EC 2.3.1.9
   Acetyl-CoA + Butanoyl-CoA <=> 3-Oxohexanoyl-CoA + CoA  (cytosol)
   Genes: WP_043845797.1

23. 3-hydroxyacyl-CoA dehydrogenase (3-oxohexanoyl-CoA), EC 1.1.1.35
   3-Oxohexanoyl-CoA + H+ + NADH <=> (S)-3-Hydroxyhexanoyl-CoA + NAD+  (cytosol)
   Genes: WP_043845348.1 or WP_043846136.1 or WP_043846150.1

24. 3-hydroxyacyl-CoA dehydrogenase (3-oxohexanoyl-CoA), EC 1.1.1.35
   (S)-3-Hydroxyhexanoyl-CoA + NAD+ => 3-Oxohexanoyl-CoA + H+ + NADH  (cytosol)
   Genes: WP_043845030.1 or WP_043846136.1 or WP_051487599.1

25. Acetyl-CoA C-acyltransferase (hexanoyl-CoA) (r), EC 2.3.1.9
   Acetyl-CoA + Hexanoyl-CoA (n-C6:0CoA) <=> 3-Oxooctanoyl-CoA + CoA  (cytosol)
   Genes: WP_043845797.1

26. 3-hydroxyacyl-CoA dehydrogenase (3-oxooctanoyl-CoA), EC 1.1.1.35
   3-Oxooctanoyl-CoA + H+ + NADH <=> (S)-3-Hydroxyoctanoyl-CoA + NAD+  (cytosol)
   Genes: WP_043845348.1 or WP_043846136.1 or WP_043846150.1

27. 3-hydroxyacyl-CoA dehydrogenase (3-oxooctanoyl-CoA), EC 1.1.1.35
   (S)-3-Hydroxyoctanoyl-CoA + NAD+ => 3-Oxooctanoyl-CoA + H+ + NADH  (cytosol)
   Genes: WP_043845030.1 or WP_043846136.1 or WP_051487599.1

28. Acetyl-CoA C-acyltransferase (octanoyl-CoA) (r), EC 2.3.1.9
   Acetyl-CoA + Octanoyl-CoA (n-C8:0CoA) <=> 3-Oxodecanoyl-CoA + CoA  (cytosol)
   Genes: WP_043845797.1

29. 3-hydroxyacyl-CoA dehydrogenase (3-oxodecanoyl-CoA), EC 1.1.1.35
   3-Oxodecanoyl-CoA + H+ + NADH <=> (S)-3-Hydroxydecanoyl-CoA + NAD+  (cytosol)
   Genes: WP_043845348.1 or WP_043846136.1 or WP_043846150.1

30. 3-hydroxyacyl-CoA dehydratase (3-hydroxydecanoyl-CoA), EC 4.2.1.74
   (S)-3-Hydroxydecanoyl-CoA <=> Trans-Dec-2-enoyl-CoA + H2O  (cytosol)
   Genes: WP_043842358.1 or WP_043845054.1 or WP_043846047.1 or WP_043846136.1 or WP_051487770.1

31. Acyl-CoA dehydrogenase (decanoyl-CoA), EC 1.3.99.3
   Decanoyl-CoA (n-C10:0CoA) + FAD <=> Trans-Dec-2-enoyl-CoA + FADH2  (cytosol)
   Genes: WP_043841917.1 or WP_043844339.1 or WP_043844340.1 or WP_043845439.1 or WP_043845800.1 or WP_043846139.1

32. 3-hydroxyacyl-CoA dehydrogenase (3-oxodecanoyl-CoA), EC 1.1.1.35
   (S)-3-Hydroxydecanoyl-CoA + NAD+ => 3-Oxodecanoyl-CoA + H+ + NADH  (cytosol)
   Genes: WP_043845030.1 or WP_043846136.1 or WP_051487599.1

33. Acetyl-CoA C-acyltransferase (dodecanoyl-CoA) (r), EC 2.3.1.9
   Acetyl-CoA + Dodecanoyl-CoA (n-C12:0CoA) <=> 3-Oxotetradecanoyl-CoA + CoA  (cytosol)
   Genes: WP_043845797.1

34. 3-hydroxyacyl-CoA dehydrogenase (3-oxotetradecanoyl-CoA), EC 1.1.1.35
   3-Oxotetradecanoyl-CoA + H+ + NADH <=> (S)-3-Hydroxytetradecanoyl-CoA + NAD+  (cytosol)
   Genes: WP_043845348.1 or WP_043846136.1 or WP_043846150.1

35. 3-hydroxyacyl-CoA dehydrogenase (3-oxotetradecanoyl-CoA), EC 1.1.1.35
   (S)-3-Hydroxytetradecanoyl-CoA + NAD+ => 3-Oxotetradecanoyl-CoA + H+ + NADH  (cytosol)
   Genes: WP_043845030.1 or WP_043846136.1 or WP_051487599.1

36. Acetyl-CoA C-acyltransferase (tetradecanoyl-CoA) (r), EC 2.3.1.9
   Acetyl-CoA + Tetradecanoyl-CoA (n-C14:0CoA) <=> 3-Oxohexadecanoyl-CoA + CoA  (cytosol)
   Genes: WP_043845797.1

37. 3-hydroxyacyl-CoA dehydrogenase (3-oxohexadecanoyl-CoA), EC 1.1.1.35
   3-Oxohexadecanoyl-CoA + H+ + NADH <=> (S)-3-Hydroxyhexadecanoyl-CoA + NAD+  (cytosol)
   Genes: WP_043845348.1 or WP_043846136.1 or WP_043846150.1

38. 3-hydroxyacyl-CoA dehydrogenase (3-oxohexadecanoyl-CoA), EC 1.1.1.35
   (S)-3-Hydroxyhexadecanoyl-CoA + NAD+ => 3-Oxohexadecanoyl-CoA + H+ + NADH  (cytosol)
   Genes: WP_043845030.1 or WP_043846136.1 or WP_051487599.1

39. Acetyl-CoA acyltransferase (hexadecanoyl-CoA), (r)
   3-Oxooctadecanoyl-CoA + CoA <=> Acetyl-CoA + Palmitoyl-CoA (n-C16:0CoA)  (cytosol)
   Genes: WP_043845797.1 or WP_043846138.1

40. Acetyl-CoA carboxylase, EC 6.4.1.2
   Acetyl-CoA + ATP + Bicarbonate => ADP + H+ + Malonyl-CoA + Phosphate  (cytosol)
   Genes: WP_043843037.1 and WP_043845853.1 and WP_043845855.1 and WP_081749763.1

41. Malonyl-CoA-ACP transacylase, EC 2.3.1.86
   Acyl carrier protein + Malonyl-CoA <=> CoA + Malonyl-[acyl-carrier protein]  (cytosol)
   Genes: WP_043841364.1 or (WP_043841364.1 and WP_043841848.1)

42. Fatty acid biosynthesis (n-C12:0)
   Acetoacetyl-ACP + 14 H+ + 4 Malonyl-[acyl-carrier protein] + 10 NADPH => 4 Acyl carrier protein + 4 CO2 + Dodecanoyl-ACP (n-C12:0ACP) + 5 H2O + 10 NADP+  (cytosol)
   Genes: (WP_043841065.1 and WP_043841362.1 and WP_043843157.1 and WP_043843374.1) or (WP_043841065.1 and WP_043841362.1 and WP_043843374.1 and WP_043844620.1)

43. Acetyl-CoA ACP transacylase, EC 2.3.1.86
   Acyl carrier protein + Acetyl-CoA <=> Acetyl-ACP + CoA  (cytosol)
   Genes: WP_043841155.1 or WP_043843157.1 or WP_043844620.1 or WP_043845408.1 or (WP_043841155.1 and WP_043841848.1)

44. Beta-ketoacyl-ACP synthase, EC 2.3.1.86
   Acetyl-ACP + H+ + Malonyl-[acyl-carrier protein] => Acyl carrier protein + Acetoacetyl-ACP + CO2  (cytosol)
   Genes: WP_043841155.1 or WP_043842417.1 or WP_043843157.1 or WP_043844620.1 or WP_043845408.1 or (WP_043841155.1 and WP_043842417.1)

45. Fatty acid biosynthesis (n-C14:0)
   Acetoacetyl-ACP + 17 H+ + 5 Malonyl-[acyl-carrier protein] + 12 NADPH => 5 Acyl carrier protein + 5 CO2 + 6 H2O + Myristoyl-ACP (n-C14:0ACP) + 12 NADP+  (cytosol)
   Genes: (WP_043841065.1 and WP_043841362.1 and WP_043843157.1 and WP_043843374.1) or (WP_043841065.1 and WP_043841362.1 and WP_043843374.1 and WP_043844620.1)

46. Phosphatidic acid synthase (Ecoli)
   Glycerol 3-phosphate + 0.14 Cis-hexadec-9-enoyl-[acyl-carrier protein] (n-C16:1) + 0.04 Myristoyl-ACP (n-C14:0ACP) + Cis-octadec-11-enoyl-[acyl-carrier protein] (n-C18:1) + 0.72 Palmitoyl-ACP (n-C16:0ACP) + 0.1 Cis-tetradec-7-enoyl-[acyl-carrier protein] (n-C14:1) => 2 Acyl carrier protein + 0.02 Phosphatidate (E.coli)  (cytosol)

47. CDP-Diacylglycerol synthetase (Ecoli)
   CTP + H+ + 0.02 Phosphatidate (E.coli) <=> Diphosphate + 0.02 CDPdiacylglycerol (E coli)  (cytosol)
   Genes: WP_043843780.1

48. Phosphatidylglycerol synthase (Ecoli)
   Glycerol 3-phosphate + 0.02 CDPdiacylglycerol (E coli) <=> CMP + H+ + 0.02 Phosphatidylglycerophosphate (Ecoli)  (cytosol)
   Genes: WP_043845180.1

49. Phosphatidylglycerol phosphate phosphatase (Ecoli), EC 3.1.3.27
   H2O + 0.02 Phosphatidylglycerophosphate (Ecoli) => Phosphate + 0.02 Phosphatidylglycerol (Ecoli)  (cytosol)
   Genes: WP_043841292.1

50. Fatty acid biosynthesis (n-C16:0)
   Acetoacetyl-ACP + 20 H+ + 6 Malonyl-[acyl-carrier protein] + 14 NADPH => 6 Acyl carrier protein + 6 CO2 + 7 H2O + 14 NADP+ + Palmitoyl-ACP (n-C16:0ACP)  (cytosol)
   Genes: (WP_043841065.1 and WP_043841362.1 and WP_043843157.1 and WP_043843374.1) or (WP_043841065.1 and WP_043841362.1 and WP_043843374.1 and WP_043844620.1)

51. 3-hydroxy-myristoyl-ACP synthesis
   Dodecanoyl-ACP (n-C12:0ACP) + 2 H+ + Malonyl-[acyl-carrier protein] + NADPH => (R)-3-Hydroxytetradecanoyl-[acyl-carrier protein] + Acyl carrier protein + CO2 + NADP+  (cytosol)
   Genes: (WP_043841362.1 and WP_043843157.1) or (WP_043841362.1 and WP_043844620.1) or (WP_043841155.1 and WP_043842417.1 and WP_043842889.1) or (WP_043841155.1 and WP_043842417.1 and WP_043844924.1) or (WP_043841155.1 and WP_043842417.1 and WP_043845476.1)

52. Beta-ketoacyl-ACP synthase (2), EC 2.3.1.180
   Acetyl-CoA + H+ + Malonyl-[acyl-carrier protein] => Acetoacetyl-ACP + CO2 + CoA  (cytosol)
   Genes: WP_043841155.1 or WP_043844620.1 or WP_043845408.1 or (WP_043841155.1 and WP_043842417.1)

53. Malonyl-ACP decarboxylase, EC 4.1.1.87
   H+ + Malonyl-[acyl-carrier protein] => Acetyl-ACP + CO2  (cytosol)
   Genes: WP_043841155.1 or WP_043842417.1 or WP_043843157.1 or WP_043844620.1 or WP_043845408.1

54. Acetyl-CoA C-acyltransferase (decanoyl-CoA) (r), EC 2.3.1.9
   3-Oxododecanoyl-CoA + CoA => Acetyl-CoA + Decanoyl-CoA (n-C10:0CoA)  (cytosol)
   Genes: WP_043845797.1

55. 3-hydroxyacyl-CoA dehydrogenase (3-oxododecanoyl-CoA), EC 1.1.1.35
   3-Oxododecanoyl-CoA + H+ + NADH <=> (S)-3-Hydroxydodecanoyl-CoA + NAD+  (cytosol)
   Genes: WP_043845348.1 or WP_043846136.1 or WP_043846150.1

56. 3-hydroxyacyl-CoA dehydrogenase (3-oxododecanoyl-CoA), EC 1.1.1.35
   (S)-3-Hydroxydodecanoyl-CoA + NAD+ => 3-Oxododecanoyl-CoA + H+ + NADH  (cytosol)
   Genes: WP_043845030.1 or WP_043846136.1 or WP_051487599.1

57. 3-hydroxyacyl-CoA dehydrogenase (3-oxooctadecanoyl-CoA), peroxisomal, EC 1.1.1.35
   3-Oxooctadecanoyl-CoA + H+ + NADH <=> (S)-3-Hydroxyoctadecanoyl-CoA + NAD+  (cytosol)
   Genes: WP_043845348.1 or WP_043846136.1 or WP_043846150.1

58. 3-hydroxyacyl-CoA dehydrogenase (3-oxooctadecanoyl-CoA), EC 1.1.1.35
   (S)-3-Hydroxyoctadecanoyl-CoA + NAD+ => 3-Oxooctadecanoyl-CoA + H+ + NADH  (cytosol)
   Genes: WP_043846136.1 or WP_051487599.1

Genes: WP_043842893.1, WP_043844341.1, WP_043844766.1, WP_043845797.1, WP_043846138.1, WP_043843037.1, WP_043845853.1, WP_043845855.1, WP_081749763.1, WP_043841917.1, WP_043844339.1, WP_043844340.1, WP_043845439.1, WP_043845800.1, WP_043846139.1, WP_043841155.1, WP_043843157.1, WP_043844620.1, WP_043845408.1, WP_043841848.1, WP_043841065.1, WP_043841362.1, WP_043843374.1, WP_043842358.1, WP_043846047.1, WP_043846136.1, WP_051487599.1, WP_051487770.1, WP_043843780.1, WP_043844342.1, WP_043845054.1, WP_043845348.1, WP_043846150.1, WP_043845030.1, WP_043842417.1, WP_043842889.1, WP_043844924.1, WP_043845476.1, WP_043845028.1, WP_043841364.1, WP_043841292.1, WP_043845180.1

Subsystem: Membrane Lipid Metabolism